Organism: Oryza sativa Kitaake
Source: MapMan bin assignment (PLAZA 5.0)

Genes assigned to this bin (1):
- OsKitaake03g083200

MapMan bin: Carbohydrate metabolism > nucleotide sugar biosynthesis > GDP-D-mannose biosynthesis > GDP-D-mannose pyrophosphorylase activator (KONJAC)
Identifier: 3.13.1.2
Parent bin: Carbohydrate metabolism > nucleotide sugar biosynthesis > GDP-D-mannose biosynthesis
